Organism: Arabidopsis thaliana
Source: MapMan bin assignment (MapMan store resource 532)

Regulatory protein (2):
AT2G30820, JASON

Regulatory protein (1):
- PS1

MapMan bin: Cell division > cell cycle organisation > sister chromatid separation > meiosis II spindle orientation
Identifier: 13.2.5.6
Parent bin: Cell division > cell cycle organisation > sister chromatid separation
Child terms with annotated genes: Cell division > cell cycle organisation > sister chromatid separation > meiosis II spindle orientation > regulatory protein (JASON) (2); Cell division > cell cycle organisation > sister chromatid separation > meiosis II spindle orientation > regulatory protein (PS1) (1)
